Vitamin B6 metabolism in Aspergillus sclerotiicarbonarius CBS 121057
Subsystem of Aspergillus_sclerotiicarbonarius_cbs_121057_gca_003184635.Aspscle1-O--99.81223132091849 (zoey-rw/soil_microbe_GEMs), a genome-scale metabolic model of Aspergillus sclerotiicarbonarius CBS 121057. It holds 3 reactions and 4 genes.
The model file names no subsystems; reactions are grouped by the subsystem or pathway that their identifiers have in BiGG, VMH, KEGG or MetaCyc, so a group may be only a fragment of its pathway.

1. ATP:pyridoxal 5'-phosphotransferase (2.7.1.35)
   ATP(4-) + pyridoxaminium(1+) => ADP(3-) + H+ + pyridoxamine 5'-phosphate(1-)  (cytosol)
   Genes: PYI00971
   KEGG R02493

2. Pyridoxamine-5'-phosphate:oxygen oxidoreductase (deaminating) (1.4.3.5)
   H2O + dioxygen + pyridoxamine 5'-phosphate(1-) => hydrogen peroxide + ammonium + pyridoxal 5'-phosphate(2-)  (cytosol)
   Genes: PYI02875
   KEGG R00277

3. D-ribulose 5-phosphate.D-glyceraldehyde 3-phosphate pyridoxal 5'-phosphate-lyase (4.3.3.6)
   D-glyceraldehyde 3-phosphate(2-) + L-glutamine zwitterion + aldehydo-D-ribose 5-phosphate(2-) <=> L-glutamate + 3 H2O + H+ + phosphate + pyridoxal 5'-phosphate(2-)  (cytosol)
   Genes: PYI05272 or PYI10951
   KEGG R07456

Genes: PYI02875, PYI00971, PYI05272, PYI10951